Flavobacterium sp. WV_118_3 WilmWWT_118_3
=========================================

Carbohydrate-active enzymes of this genome, by CAZy family (locus or protein name [GenBank protein]).
Taxonomy ID: 3151764
Lineage: cellular organisms; Bacteria; Pseudomonadati; FCB group; Bacteroidota/Chlorobiota group; Bacteroidota; Flavobacteriia; Flavobacteriales; Flavobacteriaceae; Flavobacterium; unclassified Flavobacterium
Glycoside Hydrolases (GH) in 9 proteins; GlycosylTransferases (GT) in 58 proteins; Carbohydrate Esterases (CE) in 3 proteins; Carbohydrate-Binding Modules (CBM) in 6 proteins

GH3
  ABFU83_08170 [XBB77405.1]
GH23
  ABFU83_11005 [XBB74560.1]
GH23+CBM50+CBM50+CBM50
  ABFU83_15385 [XBB75386.1]
GH25
  ABFU83_01470 [XBB76122.1]
GH73+CBM50
  ABFU83_11865 [XBB74722.1]
GH92
  ABFU83_12890 [XBB74908.1]
  ABFU83_15670 [XBB75441.1]
GH108
  ABFU83_17600 [XBB75815.1]
GH171
  ABFU83_00430 [XBB75924.1]
GT2
  ABFU83_15140 [XBB75338.1]
  ABFU83_09950 [XBB74354.1]
  ABFU83_11085 [XBB74576.1]
  ABFU83_10770 [XBB74515.1]
  ABFU83_15110 [XBB75332.1]
  ABFU83_09955 [XBB74355.1]
  ABFU83_01415 [XBB76113.1]
  ABFU83_02295 [XBB76275.1]
  ABFU83_01420 [XBB76114.1]
  ABFU83_10765 [XBB74514.1]
  ABFU83_01370 [XBB76104.1]
  ABFU83_16850 [XBB75669.1]
  ABFU83_10195 [XBB74403.1]
  ABFU83_01365 [XBB76103.1]
  ABFU83_07400 [XBB77256.1]
  ABFU83_07835 [XBB77338.1]
  ABFU83_09935 [XBB74351.1]
  ABFU83_00785 [XBB75988.1]
  ABFU83_13405 [XBB75006.1]
  ABFU83_15230 [XBB75356.1]
  ABFU83_01360 [XBB76102.1]
  ABFU83_10635 [XBB74488.1]
  ABFU83_13080 [XBB74943.1]
GT2+GT4
  ABFU83_09925 [XBB74349.1]
GT4
  ABFU83_01435 [XBB76117.1]
  ABFU83_01410 [XBB76112.1]
  ABFU83_01275 [XBB76085.1]
  ABFU83_09945 [XBB74353.1]
  ABFU83_01425 [XBB76115.1]
  ABFU83_01300 [XBB76090.1]
  ABFU83_09975 (fragment) [XBB74359.1]
  ABFU83_08160 (BshA) [XBB77403.1]
  ABFU83_01270 [XBB76084.1]
  ABFU83_15130 [XBB75336.1]
  ABFU83_01385 [XBB76107.1]
  ABFU83_01445 [XBB76119.1]
GT5
  ABFU83_16065 (fragment) [XBB75518.1]
GT9
  ABFU83_15075 [XBB75325.1]
GT19
  ABFU83_12795 (LpxB) [XBB74890.1]
GT28
  ABFU83_12425 (MurG) [XBB74827.1]
GT30
  ABFU83_00035 [XBB75847.1]
GT51
  ABFU83_14865 [XBB75289.1]
  ABFU83_13990 (MtgA) [XBB75120.1]
  ABFU83_16030 [XBB75511.1]
GT119
  ABFU83_12745 (RodA) [XBB74882.1]
  ABFU83_12430 [XBB74828.1]
GTnc
  ABFU83_09930 [XBB74350.1]
  ABFU83_02985 [XBB76403.1]
  ABFU83_00910 [XBB76012.1]
  ABFU83_10785 [XBB74518.1]
  ABFU83_10780 [XBB74517.1]
  ABFU83_13325 [XBB74990.1]
  ABFU83_01840 [XBB76188.1]
  ABFU83_03435 [XBB76492.1]
  ABFU83_01380 [XBB76106.1]
  ABFU83_09985 [XBB74361.1]
  ABFU83_01375 [XBB76105.1]
CE4
  ABFU83_16925 [XBB75683.1]
CE11
  ABFU83_06690 [XBB77125.1]
CE14
  ABFU83_04280 (Bshb1) [XBB76658.1]
CBM32+CBM32
  ABFU83_10360 [XBB74436.1]
CBM50
  ABFU83_17355 [XBB75766.1]
  ABFU83_01700 [XBB76166.1]
CBM50+CBM50+CBM50+CBM50
  ABFU83_04915 [XBB76782.1]